Organism: Flagellimonas sediminis. Proteins placed by automatic annotation (unreviewed entries).

Sub-pathway: GMP from XMP (L-Gln route)
Step 1 of 1: GMP synthase (glutamine-hydrolyzing) (EC 6.3.5.2). Genes: guaA (GTK07_16595, A0A6I5L4G2)
  XMP + L-glutamine + ATP + H2O = GMP + L-glutamate + AMP + diphosphate + 2 H(+) [RHEA:11680]

Pathway: GMP biosynthesis (purine metabolism) in Flagellimonas sediminis.
